Organism: Fluviibacter phosphoraccumulans ICHIAU1, genome GCF_009938305.1 (Betaproteobacteria); 11 of 16 orthologous groups of one pathway present.

- RsmA, 16S rRNA A1518 and A1519 N6-dimethyltransferase RsmA/KsgA/DIM1 (COG0030; EC 2.1.1.182): ICHIAU1_RS00065 (WP_162049293.1, 265 aa)
- RsmB, 16S rRNA C967 or C1407 C5-methylase, RsmB/RsmF family (COG0144; EC 2.1.1.176): ICHIAU1_RS02590 (WP_242451710.1, 422 aa), ICHIAU1_RS10715 (WP_162049499.1, 459 aa)
- RsmD, 16S rRNA G966 N2-methylase RsmD (COG0742; EC 2.1.1.171): ICHIAU1_RS04085 (WP_162050690.1, 195 aa)
- RsmE, 16S rRNA U1498 N3-methylase RsmE (COG1385; EC 2.1.1.193): ICHIAU1_RS00300 (WP_162049251.1, 272 aa)
- RsmG, 16S rRNA G527 N7-methylase RsmG (COG0357; EC 2.1.1.170): ICHIAU1_RS02720 (WP_242451480.1, 220 aa)
- RmsH, 16S rRNA C1402 N4-methylase RsmH (COG0275; EC 2.1.1.199): ICHIAU1_RS01130 (WP_162049100.1, 308 aa)
- RsmI, 16S rRNA C1402 (ribose-2'-O) methylase RsmI (COG0313; EC 2.1.1.198): ICHIAU1_RS01150 (WP_162049098.1, 296 aa), ICHIAU1_RS08695 (WP_162049864.1, 243 aa)
- RimM, 16S rRNA maturation factor RimM (COG0806): ICHIAU1_RS05035 (WP_162050526.1, 189 aa)
- RsuA, 16S rRNA U516 or 23S rRNA U2605 pseudouridylate synthase RsuA (COG1187; EC 5.4.99.19): ICHIAU1_RS01225 (WP_162049085.1, 246 aa), ICHIAU1_RS02640 (WP_162048835.1, 245 aa), ICHIAU1_RS09280 (WP_162049760.1, 356 aa), ICHIAU1_RS10495 (WP_162049538.1, 195 aa)
- YbeY, 16S rRNA maturation RNase YbeY (COG0319): ICHIAU1_RS04305 (WP_162050653.1, 155 aa)
- RlmE, 16S rRNA U1369 methylase RlmE/FtsJ (COG0293): ICHIAU1_RS06370 (WP_162071230.1, 206 aa)
Not found in this genome: RsmC (COG2813), IMP4 (COG2136), Nop10 (COG2260), Tsr3 (COG2042), GAR1 (COG3277)

Pathway or system: 16S rRNA modification.
